Coenzyme M-coenzyme B heterodisulfide reduction in Candidatus Korarchaeum cryptofilum OPF8

Class: Cofactor metabolism. Proteins placed by automatic annotation (unreviewed entries).

Other members. Genes: Kcr_0764 (B1L4Y3), Kcr_1115 (B1L5Y2)
